Organism: Leptothermofonsia sichuanensis E412, genome GCF_019891175.1 (Cyanobacteriota); 2 of 37 orthologous groups of one pathway present.

- MltE, Lytic murein transglycosylase or regulatory protein (may contain LysM/invasin domain), includes type III secretion system proteins IagB/IpgF/YsaH (COG0741): J5X98_RS22475 (WP_239033206.1, 741 aa)
- YopM, Type III secretion system effector YopM, contains leucine-rich repeats (COG4886): J5X98_RS07190 (WP_223049386.1, 311 aa)
Not found in this genome: FlgN (COG3418), LcrH (COG6021), LcrQ (COG6030), SctA (COG6009), SctB (COG6010), SctD (COG6011), SctE (COG5613), SctF (COG6012), SctG (COG3126), SctI (COG6013), SctJ (COG4669), SctK (COG6014), SctL (COG1317), SctN (COG1157), SctO (COG6015), SctP (COG6016), SctQ (COG1886), SctR (COG4790), SctS (COG4794), SctT (COG4791), SctU (COG4792), SctV (COG4789), SctW (COG6017), SycN (COG6023), TyeA (COG6024), YlqH (COG2257), YopE (COG6025), YopH (COG5599), YopP (COG6026), YopR (COG6028), YopT (COG6029), YscB (COG6020), YscE (COG6019), YscG (COG6018), YscX (COG6022)

Pathway or system: Type III secretion system.
